DNA replication in Tetradesmus obliquus

Class: Genetic information processing. Proteins placed by automatic annotation (unreviewed entries).

Member: ribonucleoside-diphosphate reductase (EC 1.17.4.1). Genes: BQ4739_LOCUS789 (A0A383V6J9)
  a 2'-deoxyribonucleoside 5'-diphosphate + [thioredoxin]-disulfide + H2O = a ribonucleoside 5'-diphosphate + [thioredoxin]-dithiol [RHEA:23252]
